A KEGG organism pathway
Organism: Orbus wheelerorum (Prokaryotes > Bacteria > other Gammaproteobacteria > Orbus)
Derived from the reference map by orthology, which does not show that the pathway is active here.

## Reaction sequence 1 (genes listed for only part of it)
Step 1: Malonyl-[acyl-carrier protein] => Malonyl-[acp] methyl ester. Reaction R09543. No gene is listed for this step.
Step 2: Malonyl-[acp] methyl ester => 3-Ketoglutaryl-[acp] methyl ester. Malonyl-[acp] methyl ester + Malonyl-[acyl-carrier protein] <=> 3-Ketoglutaryl-[acp] methyl ester + CO2 + Acyl-carrier protein (R10115, EC 2.3.1.179, 2.3.1.41). Catalysed by 3-oxoacyl-[acyl-carrier-protein] synthase I: fabB (RHO14_04795); 3-oxoacyl-[acyl-carrier-protein] synthase II: fabF (RHO14_11750).
Step 3: 3-Ketoglutaryl-[acp] methyl ester => 3-Hydroxyglutaryl-[acp] methyl ester. 3-Ketoglutaryl-[acp] methyl ester + NADPH + H+ <=> 3-Hydroxyglutaryl-[acp] methyl ester + NADP+ (R10116, EC 1.1.1.100). Catalysed by 3-oxoacyl-[acyl-carrier protein] reductase: fabG (RHO14_11760).
Step 4: 3-Hydroxyglutaryl-[acp] methyl ester => Enoylglutaryl-[acp] methyl ester. 3-Hydroxyglutaryl-[acp] methyl ester <=> Enoylglutaryl-[acp] methyl ester + H2O (R10117, EC 4.2.1.59). Catalysed by 3-hydroxyacyl-[acyl-carrier-protein] dehydratase: fabZ (RHO14_01080).
Step 5: Enoylglutaryl-[acp] methyl ester => Glutaryl-[acp] methyl ester. Reaction R10118. No gene is listed for this step.
Step 6: Glutaryl-[acp] methyl ester => 3-Ketopimeloyl-[acp] methyl ester. Glutaryl-[acp] methyl ester + Malonyl-[acyl-carrier protein] <=> 3-Ketopimeloyl-[acp] methyl ester + CO2 + Acyl-carrier protein (R10119, EC 2.3.1.179, 2.3.1.41). Catalysed by 3-oxoacyl-[acyl-carrier-protein] synthase I: fabB; 3-oxoacyl-[acyl-carrier-protein] synthase II: fabF.
Step 7: 3-Ketopimeloyl-[acp] methyl ester => 3-Hydroxypimeloyl-[acp] methyl ester. 3-Ketopimeloyl-[acp] methyl ester + NADPH + H+ <=> 3-Hydroxypimeloyl-[acp] methyl ester + NADP+ (R10120, EC 1.1.1.100). Catalysed by 3-oxoacyl-[acyl-carrier protein] reductase: fabG.
Step 8: 3-Hydroxypimeloyl-[acp] methyl ester => Enoylpimeloyl-[acp] methyl ester. 3-Hydroxypimeloyl-[acp] methyl ester <=> Enoylpimeloyl-[acp] methyl ester + H2O (R10121, EC 4.2.1.59). Catalysed by 3-hydroxyacyl-[acyl-carrier-protein] dehydratase: fabZ.
Step 9: Enoylpimeloyl-[acp] methyl ester => Pimeloyl-[acyl-carrier protein] methyl ester. Reaction R10122. No gene is listed for this step.
Step 10: Pimeloyl-[acyl-carrier protein] methyl ester => Pimeloyl-[acyl-carrier protein]. Reaction R09725. No gene is listed for this step.

## Further reactions
- Biotin => Biotinyl-5'-AMP. ATP + Biotin <=> Diphosphate + Biotinyl-5'-AMP (R01074, EC 6.3.4.15). Catalysed by BirA family transcriptional regulator, biotin operon repressor / biotin---[acetyl-CoA-carboxylase] ligase: birA (RHO14_03885).
- Biotinyl-5'-AMP => Holo-[carboxylase]. Biotinyl-5'-AMP + Apo-[carboxylase] <=> AMP + Holo-[carboxylase] (R05145, EC 6.3.4.15). Catalysed by BirA family transcriptional regulator, biotin operon repressor / biotin---[acetyl-CoA-carboxylase] ligase: birA.

This pathway is Biotin metabolism - Orbus wheelerorum.
KEGG pathway owh00780
Class: Metabolism > Metabolism of cofactors and vitamins
